# Biosynthesis of unsaturated fatty acids - Papio anubis (olive baboon)
KEGG pathway panu01040
Organism: Papio anubis (olive baboon) (Eukaryotes > Animals > Mammals > Primates)
Genes are placed on KEGG's reference pathway by orthology. The organism may not use every step.
Class: Metabolism > Lipid metabolism

beta-Oxidation, peroxisome, VLCFA (module M00861, complete in this genome)
Step 1: (6Z,9Z,12Z,15Z,18Z,21Z)-Tetracosahexaenoyl-CoA => (2E,6Z,9Z,12Z,15Z,18Z,21Z)-Tetracosaheptaenoyl-CoA. (6Z,9Z,12Z,15Z,18Z,21Z)-Tetracosahexaenoyl-CoA + Oxygen <=> (2E,6Z,9Z,12Z,15Z,18Z,21Z)-Tetracosaheptaenoyl-CoA + Hydrogen peroxide (R07934, EC 1.3.3.6). Catalysed by acyl-CoA oxidase: ACOX3 (101011880), ACOX1 (101014975).
Step 2: (2E,6Z,9Z,12Z,15Z,18Z,21Z)-Tetracosaheptaenoyl-CoA => (3R,6Z,9Z,12Z,15Z,18Z,21Z)-3-Hydroxytetracosahexaenoyl-CoA. (3R,6Z,9Z,12Z,15Z,18Z,21Z)-3-Hydroxytetracosahexaenoyl-CoA <=> (2E,6Z,9Z,12Z,15Z,18Z,21Z)-Tetracosaheptaenoyl-CoA + H2O (R07935, EC 4.2.1.119). Catalysed by (3R)-3-hydroxyacyl-CoA dehydrogenase / 3a,7a,12a-trihydroxy-5b-cholest-24-enoyl-CoA hydratase / enoyl-CoA hydratase 2: HSD17B4 (101004327).
Step 3: (3R,6Z,9Z,12Z,15Z,18Z,21Z)-3-Hydroxytetracosahexaenoyl-CoA => (6Z,9Z,12Z,15Z,18Z,21Z)-3-Oxotetracosahexaenoyl-CoA. (3R,6Z,9Z,12Z,15Z,18Z,21Z)-3-Hydroxytetracosahexaenoyl-CoA + NAD+ <=> (6Z,9Z,12Z,15Z,18Z,21Z)-3-Oxotetracosahexaenoyl-CoA + NADH + H+ (R07936, EC 1.1.1.-). Catalysed by (3R)-3-hydroxyacyl-CoA dehydrogenase / 3a,7a,12a-trihydroxy-5b-cholest-24-enoyl-CoA hydratase / enoyl-CoA hydratase 2: HSD17B4.
Step 4: (6Z,9Z,12Z,15Z,18Z,21Z)-3-Oxotetracosahexaenoyl-CoA => (4Z,7Z,10Z,13Z,16Z,19Z)-Docosahexaenoyl-CoA. (4Z,7Z,10Z,13Z,16Z,19Z)-Docosahexaenoyl-CoA + Acetyl-CoA <=> CoA + (6Z,9Z,12Z,15Z,18Z,21Z)-3-Oxotetracosahexaenoyl-CoA (R07937, EC 2.3.1.16, 2.3.1.176). Catalysed by acetyl-CoA acyltransferase 1: ACAA1 (101006829); sterol carrier protein 2: SCP2 (101014099).
Step 5: New starting compound: (6Z,9Z,12Z,15Z,18Z)-Tetracosapentaenoyl-CoA => (2E,6Z,9Z,12Z,15Z,18Z)-Tetracosahexaenoyl-CoA. (6Z,9Z,12Z,15Z,18Z)-Tetracosapentaenoyl-CoA + Oxygen <=> (2E,6Z,9Z,12Z,15Z,18Z)-Tetracosahexaenoyl-CoA + Hydrogen peroxide (R07950, EC 1.3.3.6). Catalysed by acyl-CoA oxidase: ACOX3, ACOX1.
Step 6: (2E,6Z,9Z,12Z,15Z,18Z)-Tetracosahexaenoyl-CoA => (3R,6Z,9Z,12Z,15Z,18Z)-3-Hydroxytetracosapentaenoyl-CoA. (3R,6Z,9Z,12Z,15Z,18Z)-3-Hydroxytetracosapentaenoyl-CoA <=> (2E,6Z,9Z,12Z,15Z,18Z)-Tetracosahexaenoyl-CoA + H2O (R07951, EC 4.2.1.119). Catalysed by (3R)-3-hydroxyacyl-CoA dehydrogenase / 3a,7a,12a-trihydroxy-5b-cholest-24-enoyl-CoA hydratase / enoyl-CoA hydratase 2: HSD17B4.
Step 7: (3R,6Z,9Z,12Z,15Z,18Z)-3-Hydroxytetracosapentaenoyl-CoA => (6Z,9Z,12Z,15Z,18Z)-3-Oxotetracosapentaenoyl-CoA. (3R,6Z,9Z,12Z,15Z,18Z)-3-Hydroxytetracosapentaenoyl-CoA + NAD+ <=> (6Z,9Z,12Z,15Z,18Z)-3-Oxotetracosapentaenoyl-CoA + NADH + H+ (R07952, EC 1.1.1.-). Catalysed by (3R)-3-hydroxyacyl-CoA dehydrogenase / 3a,7a,12a-trihydroxy-5b-cholest-24-enoyl-CoA hydratase / enoyl-CoA hydratase 2: HSD17B4.
Step 8: (6Z,9Z,12Z,15Z,18Z)-3-Oxotetracosapentaenoyl-CoA => (4Z,7Z,10Z,13Z,16Z)-Docosapentaenoyl-CoA. (4Z,7Z,10Z,13Z,16Z)-Docosapentaenoyl-CoA + Acetyl-CoA <=> CoA + (6Z,9Z,12Z,15Z,18Z)-3-Oxotetracosapentaenoyl-CoA (R07953, EC 2.3.1.16, 2.3.1.176). Catalysed by acetyl-CoA acyltransferase 1: ACAA1; sterol carrier protein 2: SCP2.

Further reactions
- (4Z,7Z,10Z,13Z,16Z,19Z)-Docosahexaenoyl-CoA => (4Z,7Z,10Z,13Z,16Z,19Z)-Docosahexaenoic acid. (4Z,7Z,10Z,13Z,16Z,19Z)-Docosahexaenoyl-CoA + H2O <=> CoA + (4Z,7Z,10Z,13Z,16Z,19Z)-Docosahexaenoic acid (R08180, EC 3.1.2.2). Catalysed by acyl-coenzyme A thioesterase 1/2/4: 101003993, ACOT4 (101004347).
- Palmitoyl-CoA => Hexadecanoic acid. Palmitoyl-CoA + H2O <=> CoA + Hexadecanoic acid (R01274, EC 3.1.2.2). Catalysed by acyl-coenzyme A thioesterase 1/2/4: 101003993, ACOT4; acyl-coenzyme A thioesterase 7: 101008252, ACOT7 (101009689).
- Palmitoyl-CoA => 3-Oxostearoyl-CoA + CO2 + CoA. Malonyl-CoA + Palmitoyl-CoA <=> 3-Oxostearoyl-CoA + CoA + CO2 (R07758, EC 2.3.1.199). Catalysed by elongation of very long chain fatty acids protein 6: ELOVL6 (100999068).
- 3-Oxostearoyl-CoA + NADPH + H+ => NADP+ + 3-Hydroxyoctadecanoyl-CoA. 3-Oxostearoyl-CoA + NADPH + H+ <=> 3-Hydroxyoctadecanoyl-CoA + NADP+ (R07759, EC 1.1.1.330). Catalysed by 17beta-estradiol 17-dehydrogenase / very-long-chain 3-oxoacyl-CoA reductase: HSD17B12 (101021809).
- 3-Hydroxyoctadecanoyl-CoA => (2E)-Octadecenoyl-CoA. 3-Hydroxyoctadecanoyl-CoA <=> (2E)-Octadecenoyl-CoA + H2O (R07760, EC 4.2.1.134). Catalysed by very-long-chain (3R)-3-hydroxyacyl-CoA dehydratase: HACD3 (101005265), HACD1 (101012739), HACD2 (101015194), HACD4 (101024877).
- NADPH + H+ + (2E)-Octadecenoyl-CoA => Stearoyl-CoA. (2E)-Octadecenoyl-CoA + NADPH + H+ <=> Stearoyl-CoA + NADP+ (R07761, EC 1.3.1.93). Catalysed by very-long-chain enoyl-CoA reductase: TECR (101026540).
- Stearoyl-CoA => Oleoyl-CoA. Stearoyl-CoA + 2 Ferrocytochrome b5 + Oxygen + 2 H+ <=> Oleoyl-CoA + 2 Ferricytochrome b5 + 2 H2O (R02222, EC 1.14.19.1). Catalysed by stearoyl-CoA desaturase (Delta-9 desaturase): SCD (100126751), SCD5 (101018790).
- Oleoyl-CoA => (9Z)-Octadecenoic acid. Oleoyl-CoA + H2O <=> CoA + (9Z)-Octadecenoic acid (R08176, EC 3.1.2.2). Catalysed by acyl-coenzyme A thioesterase 1/2/4: 101003993, ACOT4; acyl-coenzyme A thioesterase 7: 101008252, ACOT7.
- Linoleoyl-CoA => gamma-Linolenoyl-CoA. Linoleoyl-CoA + 2 Ferrocytochrome b5 + Oxygen + 2 H+ <=> gamma-Linolenoyl-CoA + 2 Ferricytochrome b5 + 2 H2O (R03814, EC 1.14.19.3). Catalysed by acyl-CoA 6-desaturase (Delta-6 desaturase): FADS2 (100126749).
- gamma-Linolenoyl-CoA => (6Z,9Z,12Z)-Octadecatrienoic acid. gamma-Linolenoyl-CoA + H2O <=> CoA + (6Z,9Z,12Z)-Octadecatrienoic acid (R08181, EC 3.1.2.2). Catalysed by acyl-coenzyme A thioesterase 1/2/4: 101003993, ACOT4; acyl-coenzyme A thioesterase 7: 101008252, ACOT7.
- Linoleoyl-CoA => Linoleate. Linoleoyl-CoA + H2O <=> CoA + Linoleate (R08177, EC 3.1.2.2). Catalysed by acyl-coenzyme A thioesterase 1/2/4: 101003993, ACOT4; acyl-coenzyme A thioesterase 7: 101008252, ACOT7.
- (9Z,12Z,15Z)-Octadecatrienoyl-CoA => (6Z,9Z,12Z,15Z)-Octadecatetraenoyl-CoA. (9Z,12Z,15Z)-Octadecatrienoyl-CoA + 2 Ferrocytochrome b5 + Oxygen + 2 H+ <=> (6Z,9Z,12Z,15Z)-Octadecatetraenoyl-CoA + 2 Ferricytochrome b5 + 2 H2O (R07933, EC 1.14.19.3). Catalysed by acyl-CoA 6-desaturase (Delta-6 desaturase): FADS2.
- (9Z,12Z,15Z)-Octadecatrienoyl-CoA => (9Z,12Z,15Z)-Octadecatrienoic acid. (9Z,12Z,15Z)-Octadecatrienoyl-CoA + H2O <=> CoA + (9Z,12Z,15Z)-Octadecatrienoic acid (R08178, EC 3.1.2.2). Catalysed by acyl-coenzyme A thioesterase 1/2/4: 101003993, ACOT4; acyl-coenzyme A thioesterase 7: 101008252, ACOT7.
- Oleoyl-CoA => (6Z,9Z)-Octadecadienoyl-CoA. Oleoyl-CoA + 2 Ferrocytochrome b5 + Oxygen + 2 H+ <=> (6Z,9Z)-Octadecadienoyl-CoA + 2 Ferricytochrome b5 + 2 H2O (R12167, EC 1.14.19.3). Catalysed by acyl-CoA 6-desaturase (Delta-6 desaturase): FADS2.
- Stearoyl-CoA => Octadecanoic acid. Stearoyl-CoA + H2O <=> CoA + Octadecanoic acid (R08174, EC 3.1.2.2). Catalysed by acyl-coenzyme A thioesterase 1/2/4: 101003993, ACOT4; acyl-coenzyme A thioesterase 7: 101008252, ACOT7.
- Eicosanoyl-CoA => Icosanoic acid. Eicosanoyl-CoA + H2O <=> CoA + Icosanoic acid (R08175, EC 3.1.2.2). Catalysed by acyl-coenzyme A thioesterase 1/2/4: 101003993, ACOT4.
- (9Z,12Z,15Z,18Z,21Z)-Tetracosapentaenoyl-CoA => (6Z,9Z,12Z,15Z,18Z,21Z)-Tetracosahexaenoyl-CoA. (9Z,12Z,15Z,18Z,21Z)-Tetracosapentaenoyl-CoA + 2 Ferrocytochrome b5 + Oxygen + 2 H+ <=> (6Z,9Z,12Z,15Z,18Z,21Z)-Tetracosahexaenoyl-CoA + 2 Ferricytochrome b5 + 2 H2O (R11110, EC 1.14.19.3). Catalysed by acyl-CoA 6-desaturase (Delta-6 desaturase): FADS2.
- (9Z,12Z,15Z,18Z)-Tetracosatetraenoyl-CoA => (6Z,9Z,12Z,15Z,18Z)-Tetracosapentaenoyl-CoA. (9Z,12Z,15Z,18Z)-Tetracosatetraenoyl-CoA + 2 Ferrocytochrome b5 + Oxygen + 2 H+ <=> (6Z,9Z,12Z,15Z,18Z)-Tetracosapentaenoyl-CoA + 2 Ferricytochrome b5 + 2 H2O (R11111, EC 1.14.19.3). Catalysed by acyl-CoA 6-desaturase (Delta-6 desaturase): FADS2.
- Icosenoyl-CoA => (8Z,11Z)-Icosadienoyl-CoA. Icosenoyl-CoA + 2 Ferrocytochrome b5 + Oxygen + 2 H+ <=> (8Z,11Z)-Icosadienoyl-CoA + 2 Ferricytochrome b5 + 2 H2O (R12168, EC 1.14.19.3). Catalysed by acyl-CoA 6-desaturase (Delta-6 desaturase): FADS2.
- (8Z,11Z)-Icosadienoyl-CoA => (5Z,8Z,11Z)-Icosatrienoyl-CoA. (8Z,11Z)-Icosadienoyl-CoA + 2 Ferrocytochrome b5 + Oxygen + 2 H+ <=> (5Z,8Z,11Z)-Icosatrienoyl-CoA + 2 Ferricytochrome b5 + 2 H2O (R12169, EC 1.14.19.44). Catalysed by acyl-CoA (8-3)-desaturase (Delta-5 desaturase): FADS1 (100126707).
- (11Z,14Z,17Z)-Icosatrienoyl-CoA => (8Z,11Z,14Z,17Z)-Icosatetraenoyl-CoA. (11Z,14Z,17Z)-Icosatrienoyl-CoA + 2 Ferrocytochrome b5 + Oxygen + 2 H+ <=> (8Z,11Z,14Z,17Z)-Icosatetraenoyl-CoA + 2 Ferricytochrome b5 + 2 H2O (R12170, EC 1.14.19.3). Catalysed by acyl-CoA 6-desaturase (Delta-6 desaturase): FADS2.
- (8Z,11Z,14Z,17Z)-Icosatetraenoyl-CoA => (5Z,8Z,11Z,14Z,17Z)-Icosapentaenoyl-CoA. (8Z,11Z,14Z,17Z)-Icosatetraenoyl-CoA + 2 Ferrocytochrome b5 + Oxygen + 2 H+ <=> (5Z,8Z,11Z,14Z,17Z)-Icosapentaenoyl-CoA + 2 Ferricytochrome b5 + 2 H2O (R11060, EC 1.14.19.44). Catalysed by acyl-CoA (8-3)-desaturase (Delta-5 desaturase): FADS1.
- (5Z,8Z,11Z,14Z,17Z)-Icosapentaenoyl-CoA => (5Z,8Z,11Z,14Z,17Z)-Icosapentaenoic acid. (5Z,8Z,11Z,14Z,17Z)-Icosapentaenoyl-CoA + H2O <=> CoA + (5Z,8Z,11Z,14Z,17Z)-Icosapentaenoic acid (R08179, EC 3.1.2.2). Catalysed by acyl-coenzyme A thioesterase 1/2/4: 101003993, ACOT4.
- (11Z,14Z)-Icosadienoyl-CoA => 8,11,14-Eicosatrienoyl-CoA. (11Z,14Z)-Icosadienoyl-CoA + 2 Ferrocytochrome b5 + Oxygen + 2 H+ <=> 8,11,14-Eicosatrienoyl-CoA + 2 Ferricytochrome b5 + 2 H2O (R12171, EC 1.14.19.3). Catalysed by acyl-CoA 6-desaturase (Delta-6 desaturase): FADS2.
- 8,11,14-Eicosatrienoyl-CoA => Dihomo-gamma-linolenate. 8,11,14-Eicosatrienoyl-CoA + H2O <=> CoA + Dihomo-gamma-linolenate (R08182, EC 3.1.2.2). Catalysed by acyl-coenzyme A thioesterase 1/2/4: 101003993, ACOT4.
- 8,11,14-Eicosatrienoyl-CoA => Arachidonyl-CoA. 8,11,14-Eicosatrienoyl-CoA + 2 Ferrocytochrome b5 + Oxygen + 2 H+ <=> Arachidonyl-CoA + 2 Ferricytochrome b5 + 2 H2O (R11059, EC 1.14.19.44). Catalysed by acyl-CoA (8-3)-desaturase (Delta-5 desaturase): FADS1.
- Arachidonyl-CoA => Arachidonate. Arachidonyl-CoA + H2O <=> CoA + Arachidonate (R08183, EC 3.1.2.2). Catalysed by acyl-coenzyme A thioesterase 1/2/4: 101003993, ACOT4.
- Palmitoyl-CoA => Sapienoyl-CoA. Palmitoyl-CoA + 2 Ferrocytochrome b5 + Oxygen + 2 H+ <=> Sapienoyl-CoA + 2 Ferricytochrome b5 + 2 H2O (R12172, EC 1.14.19.3). Catalysed by acyl-CoA 6-desaturase (Delta-6 desaturase): FADS2.
- Palmitoyl-CoA => Palmitoleoyl-CoA. Palmitoyl-CoA + 2 Ferrocytochrome b5 + Oxygen + 2 H+ <=> Palmitoleoyl-CoA + 2 Ferricytochrome b5 + 2 H2O (R12173, EC 1.14.19.1). Catalysed by stearoyl-CoA desaturase (Delta-9 desaturase): SCD, SCD5.

Other genes on the map
- BAAT (101007875): bile acid-CoA:amino acid N-acyltransferase isoform X1 [K00659; EC 2.3.1.65, 3.1.2.27, 3.1.2.2]
- ELOVL2 (101024536): elongation of very long chain fatty acids protein 2 isoform X2 [K10205; EC 2.3.1.199]
- ELOVL5 (101005826): elongation of very long chain fatty acids protein 5 isoform X3 [K10244; EC 2.3.1.199]
- ELOVL1 (101001930): elongation of very long chain fatty acids protein 1 [K10247; EC 2.3.1.199]
- ELOVL3 (101019670): elongation of very long chain fatty acids protein 3 isoform X2 [K10248; EC 2.3.1.199]
- ELOVL4 (101000813): elongation of very long chain fatty acids protein 4 [K10249; EC 2.3.1.199]
- ELOVL7 (101010834): elongation of very long chain fatty acids protein 7 [K10250; EC 2.3.1.199]

Modules complete in this genome
- Fatty acid elongation in endoplasmic reticulum (M00415)
- beta-Oxidation, peroxisome, VLCFA (M00861)
